Cysteine Metabolism in Actinokineospora enzanensis DSM 44649
Subsystem of EMBL GEMs Actinokineospora enzanensis DSM 44649, a genome-scale metabolic model of Actinokineospora enzanensis DSM 44649. It holds 10 reactions and 25 genes.
The model file names no subsystems; reactions are grouped by the subsystem or pathway that their identifiers have in BiGG, VMH, KEGG or MetaCyc, so a group may be only a fragment of its pathway.

reaction | equation | compartment | EC | gene rule | PMID
AMPTASECG: Alanyl aminopeptidase (cys-gly) | Cys-Gly + H2O -> L-Cysteine + Glycine | cytosol | 3.4.13.18 | WP_018683024.1 or WP_018684036.1 or WP_018685157.1 | -
CYSDS: Cysteine Desulfhydrase | L-Cysteine + H2O -> Hydrogen sulfide + Ammonium + Pyruvate | cytosol | 4.4.1.8 | WP_018682103.1 or WP_018686627.1 | -
CYSS: Cysteine synthase | O-Acetyl-L-serine + Hydrogen sulfide -> Acetate + L-Cysteine + H+ | cytosol | 2.5.1.65 | WP_018681530.1 or WP_018681580.1 or WP_018684860.1 or WP_018684887.1 or WP_018685277.1 or WP_018686896.1 or WP_084476638.1 | -
CYSTA: Cysteine transaminase | 2-Oxoglutarate + L-Cysteine <-> L-Glutamate + Mercaptopyruvate | cytosol | 2.6.1.3 | WP_018681806.1 | -
SADT2: Sulfate adenyltransferase | ATP + GTP + H2O + Sulfate -> Adenosine 5'-phosphosulfate + GDP + Phosphate + Diphosphate | cytosol | 2.7.7.4 | WP_018682834.1 or (WP_018683144.1 and WP_018683145.1) | -
ADSK: Adenylyl-sulfate kinase | Adenosine 5'-phosphosulfate + ATP -> ADP + H+ + 3'-Phosphoadenylyl sulfate | cytosol | 2.7.1.25 | WP_018685278.1 or WP_084476917.1 or (WP_018683144.1 and WP_018683145.1) | -
PAPSR: Phosphoadenylyl-sulfate reductase (thioredoxin) | 3'-Phosphoadenylyl sulfate + Reduced thioredoxin -> 2 H+ + Adenosine 3',5'-bisphosphate + Sulfite + Oxidized thioredoxin | cytosol | 1.8.4.8 | WP_018683143.1 or WP_018683321.1 or WP_018684848.1 | -
BPNT: 3',5'-bisphosphate nucleotidase | H2O + Adenosine 3',5'-bisphosphate -> AMP + Phosphate | cytosol | 3.1.3.7 | WP_051114727.1 | -
SERAT: Serine O-acetyltransferase | Acetyl-CoA + L-Serine <-> O-Acetyl-L-serine + CoA | cytosol | 2.3.1.30 | WP_018681554.1 or WP_018684885.1 | -
SLCYSS: O-acetyl-L-serine sulfhydrylase | O-Acetyl-L-serine + Thiosulfate -> Acetate + S-Sulfo-L-cysteine | cytosol | 2.5.1.47 | WP_018685604.1 | -

Genes: WP_018685278.1, WP_084476917.1, WP_018683144.1, WP_018683145.1, WP_018683024.1, WP_018684036.1, WP_018685157.1, WP_051114727.1, WP_018682103.1, WP_018686627.1, WP_018681530.1, WP_018681580.1, WP_018684860.1, WP_018684887.1, WP_018685277.1, WP_018686896.1, WP_084476638.1, WP_018681806.1, WP_018683143.1, WP_018683321.1, WP_018684848.1, WP_018682834.1, WP_018681554.1, WP_018684885.1, WP_018685604.1